CTP biosynthesis via de novo pathway in Halobacillus locisalis

Class: Pyrimidine metabolism. Proteins placed by automatic annotation (unreviewed entries).

Sub-pathway: UDP from UMP (UMPK route)
Step 1 of 1: UMP kinase (EC 2.7.4.22). Genes: pyrH (H0266_04105, A0A838CQ13)
  UMP + ATP = UDP + ADP [RHEA:24400]

Sub-pathway: CTP from UDP
Step 2 of 2: CTP synthase (glutamine hydrolyzing) (EC 6.3.4.2). Genes: pyrG (H0266_10105, A0A838CT52)
  UTP + L-glutamine + ATP + H2O = CTP + L-glutamate + ADP + phosphate + 2 H(+) [RHEA:26426]
  L-glutamine + H2O = L-glutamate + NH4(+) [RHEA:15889]
  UTP + NH4(+) + ATP = CTP + ADP + phosphate + 2 H(+) [RHEA:16597]
